MapMan bin: RNA processing > organelle machinery > RNA modification > C-to-U RNA editing > PPR-type RNA editing factor activities > RNA editing factor (OTP81)
Species: Vaccinium macrocarpon
Database: MapMan bin assignment (PLAZA 5.0)
Identifier: 16.11.3.3.4.48
Parent bin: RNA processing > organelle machinery > RNA modification > C-to-U RNA editing > PPR-type RNA editing factor activities

Genes assigned to this bin (1):
- vmacro19010
